TRNA-queuosine biosynthesis in Pelosinus propionicus DSM 13327

Class: tRNA modification. Proteins placed by automatic annotation (unreviewed entries).

Member: tRNA-guanosine(34) preQ1 transglycosylase (EC 2.4.2.29). Genes: tgt (SAMN04490355_101995, A0A1I4KTH5)
  7-aminomethyl-7-carbaguanine + guanosine(34) in tRNA = 7-aminomethyl-7-carbaguanosine(34) in tRNA + guanine [RHEA:24104]
Member: S-adenosylmethionine:tRNA ribosyltransferase-isomerase (EC 2.4.99.17). Genes: queA (SAMN04490355_101996, A0A1I4KTU8)
  7-aminomethyl-7-carbaguanosine(34) in tRNA + S-adenosyl-L-methionine = epoxyqueuosine(34) in tRNA + adenine + L-methionine + 2 H(+) [RHEA:32155]
